TCA cycle in Parageobacillus thermoglucosidasius NCIMB 11955

Genome GCF_001700985.1 (Bacilli); 12 of 16 orthologous groups present.

- GltA, Citrate synthase (COG0372; EC 2.3.3.16): BCV53_RS18185 (WP_003248663.1, 372 aa)
  oxaloacetate + acetyl-CoA + H2O = citrate + CoA + H(+)
- AcnA, Aconitase A (COG1048; EC 4.2.1.3): BCV53_RS09830 (WP_042383221.1, 906 aa)
  citrate = D-threo-isocitrate
- Icd, Isocitrate dehydrogenase (COG0538; EC 1.1.1.42): BCV53_RS18180 (WP_173662685.1, 424 aa)
  D-threo-isocitrate + NADP(+) = 2-oxoglutarate + CO2 + NADPH
- LeuB, Isocitrate dehydrogenase (COG0473; EC 1.1.1.42): BCV53_RS03410 (WP_097948915.1, 355 aa), BCV53_RS17775 (WP_003248809.1, 371 aa)
  D-threo-isocitrate + NADP(+) = 2-oxoglutarate + CO2 + NADPH
- SucA, 2-oxoglutarate dehydrogenase complex, dehydrogenase (E1) component (COG0567; EC 1.2.4.2): BCV53_RS08125 (WP_003252091.1, 952 aa)
  N(6)-[(R)-lipoyl]-L-lysyl-[protein] + 2-oxoglutarate + H(+) = N(6)-[(R)-S(8)-succinyldihydrolipoyl]-L-lysyl-[protein] + CO2
- SucD, Succinyl-CoA synthetase, alpha subunit (COG0074; EC 6.2.1.5): BCV53_RS09030 (WP_003251771.1, 300 aa)
  succinate + ATP + CoA = succinyl-CoA + ADP + phosphate
- SucC, Succinyl-CoA synthetase, beta subunit (COG0045; EC 6.2.1.5): BCV53_RS09025 (WP_003251774.1, 386 aa)
  succinate + ATP + CoA = succinyl-CoA + ADP + phosphate
- SdhA, Succinate dehydrogenase, flavoprotein subunit (COG1053; EC 1.3.5.1): BCV53_RS17850 (WP_003248780.1, 585 aa)
  a quinone + succinate = fumarate + a quinol
- SdhB/FrdB, Succinate dehydrogenase, Fe-S protein subunit (COG0479; EC 1.3.5.1): BCV53_RS17845 (WP_003248782.1, 253 aa)
  a quinone + succinate = fumarate + a quinol
- TtdA, Fumarate hydratase class I, N-terminal domain (COG1951; EC 4.2.1.2): BCV53_RS05660 (WP_042383972.1, 515 aa)
  (S)-malate = fumarate + H2O
- FumA, Fumarate hydratase class I, C-terminal domain (COG1838; EC 4.2.1.2): BCV53_RS05660 (WP_042383972.1, 515 aa)
  (S)-malate = fumarate + H2O
- Mdh, Malate dehydrogenase (COG0039; EC 1.1.1.37): BCV53_RS05985 (WP_003252788.1, 319 aa), BCV53_RS18175 (WP_003248666.1, 310 aa)
  (S)-malate + NAD(+) = oxaloacetate + NADH + H(+)
Not found in this genome: AcnB (COG1049), IcdM (COG2838), FumC (COG0114), AllD (COG2055)
